Alpha-ribazole biosynthesis in Nitrincola nitratireducens

Class: Nucleoside biosynthesis. Proteins placed by automatic annotation (unreviewed entries).

Sub-pathway: alpha-ribazole from 5,6-dimethylbenzimidazole
Step 1 of 2: nicotinate-nucleotide--dimethylbenzimidazole phosphoribosyltransferase (EC 2.4.2.21). Genes: cobT (D791_00257, W9VR86)
  5,6-dimethylbenzimidazole + nicotinate beta-D-ribonucleotide = alpha-ribazole 5'-phosphate + nicotinate + H(+) [RHEA:11196]
